MapMan bin: Protein translocation > chloroplast > inner envelope TIC translocation system > co-chaperone (Tic40)
Species: Trifolium pratense
Database: MapMan bin assignment (PLAZA 5.0)
Identifier: 23.1.3.3
Parent bin: Protein translocation > chloroplast > inner envelope TIC translocation system

Genes assigned to this bin (2):
- TPR.G37348
- TPR.G14671
